Peptide metabolism in Methanosphaera stadtmanae DSM 3091
Subsystem of AGORA2 Methanosphaera stadtmanae DSM 3091, a genome-scale metabolic model of Methanosphaera stadtmanae DSM 3091, version 2.01. It holds 18 reactions and 2 genes.
Reactions are grouped by the subsystem they have in other AGORA2 strains.

1. Hydrolysis of L-alanyl-L-aspartate, EC 3.4.11.23
   L-alanyl-L-aspartate + H2O ⇌ L-alanine + L-aspartate  (cytoplasm)
   Genes: g.948.peg.466 or g.948.peg.527
   MetaNetX MNXR63966

2. Hydrolysis of L-alanyl-L-glutamine, EC 3.4.11.23
   L-alanyl-L-glutamine + H2O ⇌ L-alanine + L-glutamine  (cytoplasm)
   Genes: g.948.peg.466 or g.948.peg.527
   MetaNetX MNXR63967

3. Hydrolysis of L-alanyl-L-glutamate, EC 3.4.11.23
   L-alanyl-L-glutamate + H2O ⇌ L-alanine + L-glutamate  (cytoplasm)
   Genes: g.948.peg.466 or g.948.peg.527
   MetaNetX MNXR46338

4. Hydrolysis of L-alanylglycine, EC 3.4.11.23
   L-alanylglycine + H2O ⇌ L-alanine + Glycine  (cytoplasm)
   Genes: g.948.peg.466 or g.948.peg.527
   MetaNetX MNXR63968

5. Hydrolysis of L-alanyl-L-histidine, EC 3.4.11.23
   L-alanyl-L-histidine + H2O ⇌ L-alanine + L-histidine  (cytoplasm)
   Genes: g.948.peg.466 or g.948.peg.527
   MetaNetX MNXR63969

6. Hydrolysis of L-alanyl-L-leucine, EC 3.4.11.23
   L-alanyl-L-leucine + H2O ⇌ L-alanine + L-leucine  (cytoplasm)
   Genes: g.948.peg.466 or g.948.peg.527
   MetaNetX MNXR14387

7. Hydrolysis of L-alanyl-L-threonine, EC 3.4.11.23
   L-alanyl-L-threonine + H2O ⇌ L-alanine + L-threonine  (cytoplasm)
   Genes: g.948.peg.466 or g.948.peg.527
   MetaNetX MNXR80879

8. Hydrolysis of L-methionyl-L-alanine, EC 3.4.11.23
   H2O + L-methionyl-L-alanine ⇌ L-alanine + L-methionine  (cytoplasm)
   Genes: g.948.peg.466 or g.948.peg.527
   MetaNetX MNXR80876

9. Hydrolysis of Glycyl-L-methionine, EC 3.4.11.23
   Glycyl-L-methionine + H2O ⇌ Glycine + L-methionine  (cytoplasm)
   Genes: g.948.peg.466 or g.948.peg.527
   MetaNetX MNXR63965

10. Hydrolysis of Glycyl-L-asparagine, EC 3.4.11.23
   Glycyl-L-asparagine + H2O ⇌ L-asparagine + Glycine  (cytoplasm)
   Genes: g.948.peg.466 or g.948.peg.527
   MetaNetX MNXR63971

11. Hydrolysis of Glycyl-L-aspartate, EC 3.4.11.23
   Glycyl-L-aspartate + H2O ⇌ L-aspartate + Glycine  (cytoplasm)
   Genes: g.948.peg.466 or g.948.peg.527
   MetaNetX MNXR63975

12. Hydrolysis of Glycyl-L-glutamine, EC 3.4.11.23
   Glycyl-L-glutamine + H2O ⇌ L-glutamine + Glycine  (cytoplasm)
   Genes: g.948.peg.466 or g.948.peg.527
   MetaNetX MNXR63972

13. Hydrolysis of Glycyl-L-glutamate, EC 3.4.11.23
   Glycyl-L-glutamate + H2O ⇌ L-glutamate + Glycine  (cytoplasm)
   Genes: g.948.peg.466 or g.948.peg.527
   MetaNetX MNXR63973

14. Hydrolysis of Glycylleucine, EC 3.4.11.2
   Glycylleucine + H2O ⇌ Glycine + L-leucine  (cytoplasm)
   Genes: g.948.peg.466 or g.948.peg.527
   MetaNetX MNXR100349

15. Hydrolysis of Glycylphenylalanine, EC 3.4.11.2
   Glycylphenylalanine + H2O ⇌ Glycine + L-phenylalanine  (cytoplasm)
   Genes: g.948.peg.466 or g.948.peg.527
   MetaNetX MNXR100357

16. Hydrolysis of Prolylglycine, EC 3.4.13.18
   Glycylproline + H2O ⇌ Glycine + L-proline  (cytoplasm)
   Genes: g.948.peg.466 or g.948.peg.527
   MetaNetX MNXR100360

17. Hydrolysis of Glycyl-L-tyrosine, EC 3.4.11.23
   Glycyl-L-tyrosine + H2O ⇌ Glycine + L-tyrosine  (cytoplasm)
   Genes: g.948.peg.466 or g.948.peg.527
   MetaNetX MNXR29607

18. Gly-Cys aminopeptidase
   Gly-Cys + H2O → L-cysteine + Glycine  (cytoplasm)
   Genes: g.948.peg.466 or g.948.peg.527
   MetaNetX MNXR29604

Genes: g.948.peg.466, g.948.peg.527